# Starch and sucrose metabolism - Hippoglossus stenolepis (Pacific halibut)
KEGG pathway hsp00500
Organism: Hippoglossus stenolepis (Pacific halibut) (Eukaryotes > Animals > Fishes > other Teleostei)
Projected from a reference pathway through KEGG orthologs, so not all of it need apply to this organism.
Class: Metabolism > Carbohydrate metabolism

Glycogen biosynthesis, glucose-1P => glycogen/starch (module M00854, complete in this genome)
1. D-Glucose 1-phosphate => UDP-glucose. UTP + D-Glucose 1-phosphate <=> Diphosphate + UDP-glucose (R00289, EC 2.7.7.9). Catalysed by UTP--glucose-1-phosphate uridylyltransferase: 118098873, ugp2b (118118936).
2. UDP-glucose => Amylose. UDP-glucose + Amylose <=> UDP + Amylose (R00292, EC 2.4.1.11). Catalysed by glycogen synthase: gys2 (118101580), gys1 (118123856); glycogenin: gyg1b (118098740), 118115913, gyg2 (118103155).
3. From the substrate of step 1: D-Glucose 1-phosphate => ADP-glucose. Reaction R00948. No gene is listed for this step.
4. ADP-glucose => Amylose. Reaction R02421. No gene is listed for this step.
5. Amylose <=> Starch (R02110, EC 2.4.1.18). Catalysed by 1,4-alpha-glucan branching enzyme: gbe1b (118105815).

Glycogen degradation, glycogen => glucose-6P (module M00855, complete in this genome)
1. Starch => D-Glucose 1-phosphate. Starch + Orthophosphate <=> Amylose + D-Glucose 1-phosphate (R02111, EC 2.4.1.1). Catalysed by glycogen phosphorylase: pygma (118121829), pygl (118116327), 118102247; glycogen debranching enzyme: agla (118118396).
2. D-Glucose 1-phosphate <=> D-Glucose 6-phosphate (R08639, EC 5.4.2.2). Catalysed by phosphoglucomutase: 118117443, pgm1 (118120922).

Further reactions
  D-Glucose => D-Glucose 6-phosphate. ATP + D-Glucose <=> ADP + D-Glucose 6-phosphate (R00299, EC 2.7.1.1, 2.7.1.2). Catalysed by hexokinase: 118098368, 118106106, 118106128, hk2 (118115011), 118122591; glucokinase: gck (118115140).
  D-Glucose 6-phosphate => D-Glucose. D-Glucose 6-phosphate + H2O <=> D-Glucose + Orthophosphate (R00303, EC 3.1.3.9). Catalysed by glucose-6-phosphatase: g6pc3 (118100390), g6pc1a.2 (118100650), g6pc1a.1 (118100683), 118120147.
  alpha,alpha-Trehalose => D-Glucose. alpha,alpha-Trehalose + H2O <=> 2 D-Glucose (R00010, EC 3.2.1.28). Catalysed by alpha,alpha-trehalase: treh (118105830).
  D-Glucose 6-phosphate <=> D-Fructose 6-phosphate (R00771, EC 5.3.1.9). Catalysed by glucose-6-phosphate isomerase: gpia (118110080), gpib (118111687).
  D-Glucose 1-phosphate => alpha-D-Glucose 1,6-bisphosphate. 3-Phospho-D-glyceroyl phosphate + D-Glucose 1-phosphate <=> 3-Phospho-D-glycerate + alpha-D-Glucose 1,6-bisphosphate (R01660, EC 2.7.1.106). Catalysed by glucose-1,6-bisphosphate synthase: pgm2l1 (118105992).
  Cellobiose => D-Glucose. Cellobiose + H2O <=> 2 D-Glucose (R00306, EC 3.2.1.21). Catalysed by beta-glucosidase: gba3 (118103015).
  Cellodextrin => Cellobiose + D-Glucose. Cellodextrin + (n-2) H2O <=> (n-2) D-Glucose + Cellobiose (R02887, EC 3.2.1.21). Catalysed by beta-glucosidase: gba3.
  Starch => D-Glucose. Starch + H2O <=> D-Glucose + Starch (R01790, EC 3.2.1.3). Catalysed by maltase-glucoamylase: si (118106157).
  Starch <=> Dextrin + Maltose (R02112, EC 3.2.1.1). Catalysed by alpha-amylase: 118117882, 118118404.
  Maltose => D-Glucose. Maltose + H2O <=> 2 D-Glucose (R00028, EC 3.2.1.20). Catalysed by maltase-glucoamylase: si; lysosomal alpha-glucosidase: gaa (118123894), gaa2 (118124416); neutral alpha-glucosidase C: ganc (118116471).
  Dextrin => D-Glucose. Dextrin + H2O <=> D-Glucose + Dextrin (R01791, EC 3.2.1.3). Catalysed by maltase-glucoamylase: si.
  Maltodextrin => Maltose. Maltodextrin + H2O <=> Maltose (R11262, EC 3.2.1.1). Catalysed by alpha-amylase: 118117882, 118118404.
  UDP-glucose => D-Glucose 1-phosphate. UDP-glucose + H2O <=> UMP + D-Glucose 1-phosphate (R00287, EC 3.6.1.9). Catalysed by ectonucleotide pyrophosphatase/phosphodiesterase family member 1/3: enpp1 (118099388), 118124301.
  Sucrose => D-Glucose + D-Fructose. Sucrose + H2O <=> D-Fructose + D-Glucose (R00801, EC 3.2.1.20). Catalysed by maltase-glucoamylase: si; lysosomal alpha-glucosidase: gaa, gaa2; neutral alpha-glucosidase C: ganc.
  D-Fructose => D-Fructose 6-phosphate. ATP + D-Fructose <=> ADP + D-Fructose 6-phosphate (R00760, EC 2.7.1.1). Catalysed by hexokinase: 118098368, 118106106, 118106128, hk2, 118122591.
  beta-D-Glucoside => D-Glucose. beta-D-Glucoside + H2O <=> D-Glucose + ROH (R03527, EC 3.2.1.21). Catalysed by beta-glucosidase: gba3.

Other genes on the map
  pgm2 (118100605): phosphoglucomutase-2 [K15779; EC 5.4.2.2, 5.4.2.7]

Compounds on the reference map, across all species
UDP-glucose; D-Glucose; D-Fructose 6-phosphate; Sucrose; D-Glucose 6-phosphate; D-Fructose; D-Glucose 1-phosphate; Cellobiose; Maltose; Isomaltose; Starch; Dextran; GDP-glucose; ADP-glucose; CDP-glucose; beta-D-Glucose 1-phosphate; alpha,alpha'-Trehalose 6-phosphate; Amylose; Dextrin; Cellulose; beta-D-Glucoside; 1,3-beta-D-Glucan; Cyclomaltodextrin; alpha,alpha-Trehalose; alpha-D-Glucose 1,6-bisphosphate; Levanbiose; Cellodextrin; Maltodextrin; Sucrose 6'-phosphate; Maltose 6'-phosphate; (2,1-beta-D-Fructosyl)n; 6-Phospho-beta-D-glucosyl-(1,4)-D-glucose; 3-Ketosucrose; Levan; 1-alpha-D-[(1->4)-alpha-D-Glucosyl](n-1)-alpha-D-glucopyranoside; Sucrose 6-phosphate; alpha-Maltose 1-phosphate

Modules complete in this genome
  Glycogen degradation, glycogen => glucose-6P (M00855)
  Glycogen biosynthesis, glucose-1P => glycogen/starch (M00854)

Related pathways
  Glycolysis / Gluconeogenesis; Amino sugar and nucleotide sugar metabolism
